Cysteine Metabolism in Hymenobacter mucosus DSM 28041
Subsystem of EMBL GEMs Hymenobacter mucosus DSM 28041, a genome-scale metabolic model of Hymenobacter mucosus DSM 28041. It holds 14 reactions and 18 genes.
The model file names no subsystems; reactions are grouped by the subsystem or pathway that their identifiers have in BiGG, VMH, KEGG or MetaCyc, so a group may be only a fragment of its pathway.

1. Alanyl aminopeptidase (cys-gly), EC 3.4.13.18
   Cys-Gly + H2O → L-Cysteine + Glycine  (cytosol)
   Genes: WP_089331297.1 or WP_089331447.1 or WP_089331556.1 or WP_089332550.1 or WP_089332752.1

2. Cysteine synthase  Thiosulfate, EC 2.5.1.47, 2.5.1.49, 4.2.99.8
   O-Acetyl-L-serine + Reduced thioredoxin + Thiosulfate ⇌ Acetate + L-Cysteine + H+ + Sulfite + Oxidized thioredoxin  (cytosol)
   Genes: WP_045689764.1

3. Cysteine Desulfhydrase, EC 4.4.1.8
   L-Cysteine + H2O → Hydrogen sulfide + Ammonium + Pyruvate  (cytosol)
   Genes: WP_045688724.1 or WP_089333322.1

4. Cysteine synthase, EC 2.5.1.65
   O-Acetyl-L-serine + Hydrogen sulfide → Acetate + L-Cysteine + H+  (cytosol)
   Genes: WP_045689764.1

5. Cysteine desulfurase
   L-Cysteine → L-Alanine + Sulfur  (cytosol)
   Genes: WP_089332752.1

6. Cysteine transaminase, EC 2.6.1.3
   2-Oxoglutarate + L-Cysteine ⇌ L-Glutamate + Mercaptopyruvate  (cytosol)
   Genes: WP_045689646.1

7. Cysteine synthase, EC 2.5.1.47, 2.5.1.65
   O-Acetyl-L-serine + Hydrogen sulfide → Acetate + L-Cysteine  (cytosol)
   Genes: WP_045689764.1

8. Sulfate adenyltransferase, EC 2.7.7.4
   ATP + GTP + H2O + Sulfate → Adenosine 5'-phosphosulfate + GDP + Phosphate + Diphosphate  (cytosol)
   Genes: WP_045688439.1 or (WP_089331600.1 and WP_089331601.1)

9. Adenylyl-sulfate kinase, EC 2.7.1.25
   Adenosine 5'-phosphosulfate + ATP → ADP + H+ + 3'-Phosphoadenylyl sulfate  (cytosol)
   Genes: WP_089332112.1 or (WP_089331600.1 and WP_089331601.1)

10. Phosphoadenylyl-sulfate reductase (thioredoxin), EC 1.8.4.8
   3'-Phosphoadenylyl sulfate + Reduced thioredoxin → 2 H+ + Adenosine 3',5'-bisphosphate + Sulfite + Oxidized thioredoxin  (cytosol)
   Genes: WP_044003005.1

11. 3',5'-bisphosphate nucleotidase, EC 3.1.3.7
   H2O + Adenosine 3',5'-bisphosphate → AMP + Phosphate  (cytosol)
   Genes: WP_045689301.1

12. Serine O-acetyltransferase, EC 2.3.1.30
   Acetyl-CoA + L-Serine ⇌ O-Acetyl-L-serine + CoA  (cytosol)
   Genes: WP_045689763.1 or WP_055562828.1

13. O-acetyl-L-serine sulfhydrylase, EC 2.5.1.47
   O-Acetyl-L-serine + Thiosulfate → Acetate + S-Sulfo-L-cysteine  (cytosol)
   Genes: WP_045689764.1 or WP_089331929.1

14. S-sulfo-L-cysteine sulfite lyase
   2 Reduced glutathione + S-Sulfo-L-cysteine → L-Cysteine + Oxidized glutathione + H+ + Sulfite  (cytosol)

Genes: WP_089332112.1, WP_089331600.1, WP_089331601.1, WP_045689764.1, WP_089331297.1, WP_089331447.1, WP_089331556.1, WP_089332550.1, WP_089332752.1, WP_045689301.1, WP_045688724.1, WP_089333322.1, WP_045689646.1, WP_044003005.1, WP_045688439.1, WP_045689763.1, WP_055562828.1, WP_089331929.1